Pathway: Bacterial chemotaxis - Egibacter rhizosphaerae
KEGG pathway erz02030
Organism: Egibacter rhizosphaerae (Prokaryotes > Bacteria > Actinomycetota > Egibacter)
Projected from a reference pathway through KEGG orthologs, so not all of it need apply to this organism.
Class: Cellular Processes > Cell motility

Chemotaxis is the process by which cells sense chemical gradients in their environment and then move towards more favorable conditions. In chemotaxis, events at the receptors control autophosphorylation of the CheA histidine kinase, and the phosphohistidine is the substrate for the response regulator CheY, which catalyzes the transfer of the phosphoryl group to a conserved aspartate. The resulting CheY-P can interact with the switch mechanism in the motor. This interaction causes a change in behavior, such as in direction or speed of rotation of flagella.

## Interactions and regulation (reference wiring, genes placed by orthology)
  ER308_17880 [cheA] activates ER308_17890 [cheY]/ER308_17910 [cheY] and cheB by phosphorylation.
  cheB activates and inhibits ER308_14655 [mcp]/ER308_08305 [mcp]/ER308_08570 [mcp] by demethylation.
  ER308_14655 [mcp]/ER308_08305 [mcp]/ER308_08570 [mcp] activates the complex of ER308_17885 [cheW] + ER308_17880 [cheA].
  ER308_17890 [cheY]/ER308_17910 [cheY] acts indirectly on the complex of fliN + ER308_17830 [fliM] + fliG.
  The complex of fliN + ER308_17830 [fliM] + fliG acts indirectly on the complex of ER308_17815 [motA] + ER308_17820 [motB].
  ER308_17900 [cheR] activates and inhibits ER308_14655 [mcp]/ER308_08305 [mcp]/ER308_08570 [mcp] by methylation.
  fliN inhibits ER308_17890 [cheY]/ER308_17910 [cheY] by dephosphorylation.

## Genes
  ER308_14655: hypothetical protein [K03406]
  ER308_08305: hypothetical protein [K03406]
  ER308_08570: methyl-accepting chemotaxis protein [K03406]
  ER308_17880: histidine kinase [K03407; EC 2.7.13.3]
  ER308_17885: chemotaxis protein CheW [K03408]
  ER308_17890: response regulator [K03413]
  ER308_17910: response regulator [K03413]
  cheB (ER308_17895): chemotaxis-specific protein-glutamate methyltransferase CheB [K03412; EC 3.1.1.61, 3.5.1.44]
  ER308_17900: protein-glutamate O-methyltransferase CheR [K00575; EC 2.1.1.80]
  fliG (ER308_17770): flagellar motor switch protein FliG [K02410]
  ER308_17830: hypothetical protein [K02416]
  fliN (ER308_17835): flagellar motor switch protein FliN [K02417]
  ER308_17815: motility protein A [K02556]
  ER308_17820: hypothetical protein [K02557]
